Viral life cycle - HIV-1 - Esox lucius (northern pike)
KEGG pathway els03250
Organism: Esox lucius (northern pike) (Eukaryotes > Animals > Fishes > other Teleostei)
Derived from the reference map by orthology, which does not show that the pathway is active here.
Class: Genetic Information Processing > Information processing in viruses

[Interactions and regulation (reference wiring, genes placed by orthology)]
- hgs binds tsg101a.
- ppiab binds tnpo3.
- tnpo3 binds cpsf7/cpsf6.
- cpsf7/cpsf6 binds tnpo3.
- tnpo3 binds ppiab.
- ran/105022884 [RAN] binds xpo1b/xpo1a.
- aff4 binds cdk9, ccnt1/ccnt2a/105022557 [CCNT], ell group (ell, ell2, 105016653 [ELL], 105028706 [ELL]) and mllt1a/mllt3.
- cdk9 phosphorylates nelfa group (nelfa, nelfb, nelfcd, nelfe) and supt4h1/supt5h.

[Genes]
- furina (105016086): furin-1 [K01349; EC 3.4.21.75]
- furinb (105018383): furin isoform X1 [K01349; EC 3.4.21.75]
- cdk9 (105021773): cyclin-dependent kinase 9 [K02211; EC 2.7.11.22, 2.7.11.23]
- ppiab (105015302): peptidyl-prolyl cis-trans isomerase A (cyclophilin A) [K03767; EC 5.2.1.8]
- 105021320: C-X-C chemokine receptor type 4 [K04189]
- cxcr4b (105022415): C-X-C chemokine receptor type 4 [K04189]
- crebbpa (105012109): CREB-binding protein-like isoform X1 [K04498; EC 2.3.1.48]
- crebbpb (105021653): CREB-binding protein isoform X1 [K04498; EC 2.3.1.48]
- ep300a (105025106): histone acetyltransferase p300-like [K04498; EC 2.3.1.48]
- ep300b (105025802): histone acetyltransferase p300 [K04498; EC 2.3.1.48]
- kat2b (105012607): histone acetyltransferase KAT2B isoform X1 [K06062; EC 2.3.1.48]
- kat2a (105013345): histone acetyltransferase KAT2A [K06062; EC 2.3.1.48]
- cd4-1 (105028237): uncharacterized protein LOC105028237 [K06454]
- 105022884: GTP-binding nuclear protein Ran [K07936]
- ran (105028585): GTP-binding nuclear protein Ran [K07936]
- pin1 (105027465): peptidyl-prolyl cis-trans isomerase NIMA-interacting 1 isoform X1 [K09578; EC 5.2.1.8]
- map1sa (105011355): microtubule-associated protein 1S [K10429]
- map1aa (105015012): microtubule-associated protein 1A [K10429]
- map1b (105015249): microtubule-associated protein 1B [K10429]
- map1ab (105028541): microtubule-associated protein 1B isoform X1 [K10429]
- smarcb1a (105014173): SWI/SNF-related matrix-associated actin-dependent regulator of chromatin subfamily B member 1-A [K11648]
- smarcb1b (105030827): SWI/SNF-related matrix-associated actin-dependent regulator of chromatin subfamily B member 1-A isoform X1 [K11648]
- ranbp2 (105016384): E3 SUMO-protein ligase RanBP2 [K12172; EC 2.3.2.-]
- hgs (105029614): hepatocyte growth factor-regulated tyrosine kinase substrate isoform X3 [K12182]
- tsg101a (105009210): tumor susceptibility gene 101 protein [K12183]
- 105026337: charged multivesicular body protein 4b [K12194]
- chmp4ba (105029527): charged multivesicular body protein 4b [K12194]
- 105012856: charged multivesicular body protein 6-like [K12195]
- chmp6b (105030414): charged multivesicular body protein 6 [K12195]
- vps4a (105018559): vacuolar protein sorting-associated protein 4A [K12196]
- vps4b (105018959): vacuolar protein sorting-associated protein 4B isoform X1 [K12196]
- pdcd6ip (105012523): programmed cell death 6-interacting protein isoform X3 [K12200]
- xpo1b (105008447): exportin-1 isoform X1 [K14290]
- xpo1a (105021538): exportin-1 [K14290]
- nup153 (105030276): nuclear pore complex protein Nup153 isoform X1 [K14296]
- cpsf7 (105022255): cleavage and polyadenylation specificity factor subunit 7 isoform X1 [K14398]
- cpsf6 (105023121): cleavage and polyadenylation specificity factor subunit 6 isoform X6 [K14398]
- 105017242: interferon-induced GTP-binding protein Mx3 [K14754]
- 109616480: interferon-induced GTP-binding protein Mx2-like [K14754]
- supt4h1 (105027778): transcription elongation factor SPT4 [K15171]
- supt5h (105024128): transcription elongation factor SPT5 isoform X1 [K15172]
- nelfa (105020546): negative elongation factor A [K15179]
- nelfb (105014138): negative elongation factor B [K15180]
- nelfcd (105016940): negative elongation factor C/D isoform X1 [K15181]
- nelfe (105027854): negative elongation factor E [K15182]
- ell (105011571): RNA polymerase II elongation factor ELL [K15183]
- 105016653: RNA polymerase II elongation factor ELL2 isoform X1 [K15183]
- ell2 (105016780): RNA polymerase II elongation factor ELL2 [K15183]
- 105028706: RNA polymerase II elongation factor ELL2 [K15183]
- aff4 (105011247): AF4/FMR2 family member 4 isoform X1 [K15185]
- mllt1a (105011636): protein ENL isoform X4 [K15187]
- mllt3 (105029496): protein AF-9 isoform X1 [K15187]
- ccnt1 (105013601): cyclin-T1 isoform X1 [K15188]
- 105022557: cyclin-T2 isoform X1 [K15188]
- ccnt2a (105026242): cyclin-T2 [K15188]
- tnpo3 (105020172): transportin-3 [K15436]
- 105005734: protein bicaudal D homolog 2 [K18739]
- bicd1a (105018168): protein bicaudal D homolog 1 isoform X1 [K18739]
- 105020135: protein bicaudal D homolog 1 isoform X1 [K18739]
- zgc:162200 (105022381): protein bicaudal D homolog 2-like isoform X1 [K18739]
- 105024963: protein bicaudal D homolog 2 isoform X1 [K18739]
- 105008888: deoxynucleoside triphosphate triphosphohydrolase SAMHD1 [K22544; EC 3.1.5.-]
- 105009594: deoxynucleoside triphosphate triphosphohydrolase SAMHD1-like [K22544; EC 3.1.5.-]
- 105010006: deoxynucleoside triphosphate triphosphohydrolase SAMHD1 [K22544; EC 3.1.5.-]
- 105013927: deoxynucleoside triphosphate triphosphohydrolase SAMHD1-like isoform X1 [K22544; EC 3.1.5.-]
- 105013972: deoxynucleoside triphosphate triphosphohydrolase SAMHD1 [K22544; EC 3.1.5.-]
- 114840479: deoxynucleoside triphosphate triphosphohydrolase SAMHD1-like [K22544; EC 3.1.5.-]
- psip1a (105020981): PC4 and SFRS1-interacting protein isoform X3 [K25057]
- serinc5 (105014272): serine incorporator 5 [K25655]
- serinc3 (105016725): serine incorporator 3 [K25661]
- fez1 (105024203): fasciculation and elongation protein zeta-1 isoform X1 [K25663]
- mdfic (105026659): MyoD family inhibitor domain-containing protein [K27688]
